# O-Antigen nucleotide sugar biosynthesis - Pseudosulfitobacter sp. DSM 107133
KEGG pathway psdm00541
Organism: Pseudosulfitobacter sp. DSM 107133
The steps and any description are KEGG's general ones. This genome's genes are matched to them by orthology.
Only part of this genome's gene assignments is listed here.
Class: Metabolism > Glycan biosynthesis and metabolism

Reactions
UDP-glucose => UDP-glucuronate. UDP-glucose + H2O + 2 NAD+ <=> UDP-glucuronate + 2 NADH + 2 H+ (R00286, EC 1.1.1.22). Catalysed by UDPglucose 6-dehydrogenase: rkpK (DSM107133_04030).
dTDP-glucose => dTDP-4-oxo-6-deoxy-D-glucose. dTDP-glucose <=> dTDP-4-oxo-6-deoxy-D-glucose + H2O (R06513, EC 4.2.1.46). Catalysed by dTDP-glucose 4,6-dehydratase: rffG (DSM107133_04033).
N-Acetyl-alpha-D-glucosamine 1-phosphate => UDP-N-acetyl-alpha-D-glucosamine. UTP + N-Acetyl-alpha-D-glucosamine 1-phosphate <=> Diphosphate + UDP-N-acetyl-alpha-D-glucosamine (R00416, EC 2.7.7.23). Catalysed by bifunctional UDP-N-acetylglucosamine pyrophosphorylase / glucosamine-1-phosphate N-acetyltransferase: glmU (DSM107133_02393).
